A KEGG organism pathway
Organism: Cellulomonas iranensis (Prokaryotes > Bacteria > Actinomycetota > Cellulomonas)
Derived from the reference map by orthology, which does not show that the pathway is active here.

[Reactions]
* L-Glutamate => gamma-L-Glutamyl-L-cysteine. ATP + L-Glutamate + L-Cysteine <=> ADP + Orthophosphate + gamma-L-Glutamyl-L-cysteine (R00894, EC 6.3.2.2). Catalysed by glutamate---cysteine ligase / carboxylate-amine ligase: LFM56_05045, LFM56_07150.
* 5-Oxoproline => L-Glutamate. ATP + 5-Oxoproline + 2 H2O <=> ADP + Orthophosphate + L-Glutamate (R00251, EC 3.5.2.9). Catalysed by 5-oxoprolinase (ATP-hydrolysing) subunit A: LFM56_04130.
* Glutathione => Cys-Gly + L-Glutamate. Glutathione + H2O <=> Cys-Gly + L-Glutamate (R00494, EC 3.4.19.13). Catalysed by gamma-glutamyltranspeptidase / glutathione hydrolase: LFM56_03005.
* Cys-Gly => Glycine + L-Cysteine. Cys-Gly + H2O <=> L-Cysteine + Glycine (R00899, EC 3.4.11.1, 3.4.11.2). Catalysed by leucyl aminopeptidase: LFM56_07480, LFM56_13370; aminopeptidase N: pepN (LFM56_11320).
* Glutathione + L-Amino acid => (5-L-Glutamyl)-L-amino acid + Cys-Gly. Glutathione + L-Amino acid <=> Cys-Gly + (5-L-Glutamyl)-L-amino acid (R01262, EC 2.3.2.2). Catalysed by gamma-glutamyltranspeptidase / glutathione hydrolase: LFM56_03005.
* R-S-Glutathione => R-S-Cysteinylglycine + L-Glutamate. R-S-Glutathione + H2O <=> R-S-Cysteinylglycine + L-Glutamate (R03916, EC 2.3.2.2). Catalysed by gamma-glutamyltranspeptidase / glutathione hydrolase: LFM56_03005.
* R-S-Cysteinylglycine => S-Substituted L-cysteine + Glycine. R-S-Cysteinylglycine + H2O <=> S-Substituted L-cysteine + Glycine (R04951, EC 3.4.11.1, 3.4.11.2). Catalysed by leucyl aminopeptidase: LFM56_07480, LFM56_13370; aminopeptidase N: pepN.
* NADP+ => NADPH. Isocitrate + NADP+ <=> 2-Oxoglutarate + CO2 + NADPH + H+ (R00267, EC 1.1.1.42). Catalysed by isocitrate dehydrogenase: LFM56_05380.
* NADP+ => NADPH. 6-Phospho-D-gluconate + NADP+ <=> D-Ribulose 5-phosphate + CO2 + NADPH + H+ (R01528, EC 1.1.1.44). Catalysed by 6-phosphogluconate dehydrogenase: gndA (LFM56_09665), gnd (LFM56_18185).
* NADP+ => NADPH. beta-D-Glucose 6-phosphate + NADP+ <=> D-Glucono-1,5-lactone 6-phosphate + NADPH + H+ (R02736, EC 1.1.1.363, 1.1.1.49). Catalysed by glucose-6-phosphate 1-dehydrogenase: LFM56_01400, zwf (LFM56_08375).

This pathway is Glutathione metabolism - Cellulomonas iranensis.
KEGG pathway cira00480
Class: Metabolism > Metabolism of other amino acids
